Organism: Ananas comosus
Source: MapMan bin assignment (PLAZA 5.0)

Genes assigned to this bin (5):
- Aco025857
- LOC109720589 (pyrophosphate-energized vacuolar membrane proton pump-like)
- LOC109725061 (pyrophosphate-energized vacuolar membrane proton pump)
- LOC109725710 (pyrophosphate-energized vacuolar membrane proton pump-like)
- LOC109727902 (pyrophosphate-energized vacuolar membrane proton pump-like)

MapMan bin: Multi-process regulation > pyrophosphate homeostasis > proton-translocating pyrophosphatase (VHP1)
Identifier: 27.6.3
Parent bin: Multi-process regulation > pyrophosphate homeostasis
